RNA biosynthesis > RNA polymerase II-dependent transcription > transcription co-activation > MEDIATOR complex > middle module
Brassica rapa, MapMan bin assignment (PLAZA 5.0)

Identifier: 15.3.4.4.2
Parent bin: RNA biosynthesis > RNA polymerase II-dependent transcription > transcription co-activation > MEDIATOR complex
Child terms with annotated genes: RNA biosynthesis > RNA polymerase II-dependent transcription > transcription co-activation > MEDIATOR complex > middle module > component MED4 (1); RNA biosynthesis > RNA polymerase II-dependent transcription > transcription co-activation > MEDIATOR complex > middle module > component MED7 (2); RNA biosynthesis > RNA polymerase II-dependent transcription > transcription co-activation > MEDIATOR complex > middle module > component MED9 (3); RNA biosynthesis > RNA polymerase II-dependent transcription > transcription co-activation > MEDIATOR complex > middle module > component MED10 (2); RNA biosynthesis > RNA polymerase II-dependent transcription > transcription co-activation > MEDIATOR complex > middle module > component MED21 (7); RNA biosynthesis > RNA polymerase II-dependent transcription > transcription co-activation > MEDIATOR complex > middle module > component MED31 (1)

RNA biosynthesis > RNA polymerase II-dependent transcription > transcription co-activation > MEDIATOR complex > middle module > component MED4 (1):
- BraA03t09475Z

RNA biosynthesis > RNA polymerase II-dependent transcription > transcription co-activation > MEDIATOR complex > middle module > component MED7 (2):
BraA02t04750Z, BraA10t45308Z

RNA biosynthesis > RNA polymerase II-dependent transcription > transcription co-activation > MEDIATOR complex > middle module > component MED9 (3):
BraA05t20659Z, BraA07t28846Z, BraA08t32155Z

RNA biosynthesis > RNA polymerase II-dependent transcription > transcription co-activation > MEDIATOR complex > middle module > component MED10 (2):
BraA07t29074Z, BraA09t39504Z

RNA biosynthesis > RNA polymerase II-dependent transcription > transcription co-activation > MEDIATOR complex > middle module > component MED21 (7):
- BraA06t26734Z
- BraA09t40460Z
- BraA04t17040Z
- BraA07t27884Z
- BraA09t38177Z
- BraA05t21985Z
- BraA02t07511Z

RNA biosynthesis > RNA polymerase II-dependent transcription > transcription co-activation > MEDIATOR complex > middle module > component MED31 (1):
- BraA02t05543Z
